UDP-N-acetyl-alpha-D-glucosamine biosynthesis in Gordonia alkanivorans CGMCC 6845

Class: Nucleotide-sugar biosynthesis. Proteins placed by automatic annotation (unreviewed entries).

Sub-pathway: UDP-N-acetyl-alpha-D-glucosamine from N-acetyl-alpha-D-glucosamine 1-phosphate
Step 1 of 1: UDP-N-acetylglucosamine diphosphorylase (EC 2.7.7.23); glucosamine-1-phosphate N-acetyltransferase (EC 2.3.1.157). Genes: glmU (V525_00385, W9DJ05)
  N-acetyl-alpha-D-glucosamine 1-phosphate + UTP + H(+) = UDP-N-acetyl-alpha-D-glucosamine + diphosphate [RHEA:13509]
  alpha-D-glucosamine 1-phosphate + acetyl-CoA = N-acetyl-alpha-D-glucosamine 1-phosphate + CoA + H(+) [RHEA:13725]
